# Benzoate degradation - Mesotoga infera
KEGG pathway minf00362
Organism: Mesotoga infera (Prokaryotes > Bacteria > Thermotogota > Mesotoga)
Genes are placed on KEGG's reference pathway by orthology. The organism may not use every step.
Class: Metabolism > Xenobiotics biodegradation and metabolism

## Reactions
* Acetoacetyl-CoA => Acetyl-CoA. 2 Acetyl-CoA <=> CoA + Acetoacetyl-CoA (R00238, EC 2.3.1.9). Catalysed by acetyl-CoA C-acetyltransferase: atoB (MESINF_2507).
* Glutaconyl-1-CoA => Crotonoyl-CoA. Glutaconyl-1-CoA <=> Crotonoyl-CoA + CO2 (R03028, EC 1.3.8.6, 7.2.4.5). Catalysed by carboxybiotin decarboxylase: gcdB (MESINF_1656), gcdB (MESINF_2159); glutaconyl-CoA/methylmalonyl-CoA decarboxylase subunit gamma: MESINF_1974; glutaconyl-CoA/methylmalonyl-CoA decarboxylase subunit delta: MESINF_1973.
